One subsystem of Path2Models BMID000000140302, a genome-scale metabolic model of Tremblaya princeps (strain PCIT): 9 reactions and 1 gene.
The model assigns no subsystems; reactions are grouped by the KEGG pathway of their KEGG reaction, so a group may be only a fragment of its pathway. Arrows are two-way because the pipeline did not curate directions.

reaction | equation | compartment | EC | gene rule | PMID
(S)-malate:NAD+ oxidoreductase | H(+) + NADH(2-) + oxaloacetate <-> NAD(+) + (S)-malate | intracellular | 1.1.1.299, 1.1.1.37, 1.1.1.38 | TPPCIT_149 | -
D-Fructose-1,6-bisphosphate 1-phosphohydrolase | H2O + D-fructofuranose 1,6-bisphosphate(4-) <-> beta-D-fructofuranose 6-phosphate(2-) + phosphate | intracellular | 3.1.3.11 | - | -
2-Phospho-D-glycerate 2,3-phosphomutase | 3-phospho-D-glycerate <-> 2-phospho-D-glycerate | intracellular | 5.4.2.1, 5.4.2.4 | - | -
2-phospho-D-glycerate hydro-lyase (phosphoenolpyruvate-forming) | H2O + phosphoenolpyruvate <-> 2-phospho-D-glycerate | intracellular | 4.2.1.11 | - | -
ATP:acetate phosphotransferase | acetyl phosphate(2-) + ADP <-> acetate + ATP | intracellular | 2.7.2.1, 2.7.2.15 | - | -
D-fructose-1,6-bisphosphate D-glyceraldehyde-3-phosphate-lyase (glycerone-phosphate-forming) | D-fructofuranose 1,6-bisphosphate(4-) <-> D-glyceraldehyde 3-phosphate + glycerone phosphate | intracellular | 4.1.2.13 | - | -
5,10-Methylenetetrahydrofolate:glycine hydroxymethyltransferase | (6R)-5,10-methylenetetrahydrofolate + H2O + glycine <-> L-serine + (6S)-5,6,7,8-tetrahydrofolate | intracellular | 2.1.2.1 | - | -
acetyl-CoA:phosphate acetyltransferase | CoA + acetyl phosphate(2-) <-> acetyl-CoA(4-) + phosphate | intracellular | 2.3.1.8 | - | -
ATP:pyruvate,water phosphotransferase | H2O + pyruvate + ATP <-> 2 H(+) + AMP + phosphoenolpyruvate + phosphate | intracellular | 2.7.9.2 | - | -

Subsystem: Methane metabolism